One subsystem of EMBL GEMs Sporosarcina newyorkensis 2681, a genome-scale metabolic model of Sporosarcina newyorkensis 2681: 14 reactions and 17 genes.
The model file names no subsystems; reactions are grouped by the subsystem or pathway that their identifiers have in BiGG, VMH, KEGG or MetaCyc, so a group may be only a fragment of its pathway.

reaction | equation | compartment | EC | gene rule | PMID
Allantoate amidinohydrolase  reversible | Allantoate + H2O <-> (-)-Ureidoglycolate + Urea | cytosol | 3.5.3.4 | WP_009765961.1 | -
1-(5-phosphoribosyl)-5-[(5-phosphoribosylamino)methylideneamino)imidazole-4-carboxamide isomerase | 1-(5-Phosphoribosyl)-5-[(5-phosphoribosylamino)methylideneamino]imidazole-4-carboxamide <-> 5-[(5-phospho-1-deoxyribulos-1-ylamino)methylideneamino]-1-(5-phosphoribosyl)imidazole-4-carboxamide | cytosol | 5.3.1.16 | WP_009497827.1 | -
Imidazole-glycerol-3-phosphate synthase | L-Glutamine + 5-[(5-phospho-1-deoxyribulos-1-ylamino)methylideneamino]-1-(5-phosphoribosyl)imidazole-4-carboxamide -> 5-Amino-1-(5-Phospho-D-ribosyl)imidazole-4-carboxamide + D-erythro-1-(Imidazol-4-yl)glycerol 3-phosphate + L-Glutamate + H+ | cytosol | 4.1.3.- | WP_009497826.1 | -
Imidazoleglycerol-phosphate dehydratase | D-erythro-1-(Imidazol-4-yl)glycerol 3-phosphate -> H2O + 3-(Imidazol-4-yl)-2-oxopropyl phosphate | cytosol | 4.2.1.19 | WP_009497828.1 | -
Histidinol-phosphate transaminase | L-Glutamate + 3-(Imidazol-4-yl)-2-oxopropyl phosphate -> 2-Oxoglutarate + L-Histidinol phosphate | cytosol | 2.6.1.9 | WP_009497824.1 | -
Histidinol-phosphatase | H2O + L-Histidinol phosphate -> L-Histidinol + Phosphate | cytosol | 3.1.3.15 | WP_009497777.1 or WP_009497832.1 | -
Histidinol dehydrogenase | H2O + L-Histidinol + 2 Nicotinamide adenine dinucleotide -> 3 H+ + L-Histidine + 2 Nicotinamide adenine dinucleotide - reduced | cytosol | 1.1.1.23 | WP_040759666.1 | -
Histidase r | L-Histidine -> Ammonium + Urocanate | cytosol | 4.3.1.3 | WP_009497864.1 | -
Urocanase | H2O + Urocanate -> 4-Imidazolone-5-propanoate | cytosol | 4.2.1.49 | WP_009765988.1 or WP_040759872.1 | -
Imidazolonepropionase | H2O + 4-Imidazolone-5-propanoate -> H+ + N-Formimidoyl-L-glutamate | cytosol | 3.5.2.7 | WP_009765987.1 or WP_009766536.1 | -
Formimidoylglutamase | H+ + H2O + N-Formimidoyl-L-glutamate -> L-Glutamate + Formamide | cytosol | 3.5.3.8 | WP_009766526.1 | -
Phosphoribosylpyrophosphate synthetase | ATP + Alpha-D-Ribose 5-phosphate <-> AMP + H+ + 5-Phospho-alpha-D-ribose 1-diphosphate | cytosol | 2.7.6.1 | WP_009499423.1 | -
ATP phosphoribosyltransferase | ATP + 5-Phospho-alpha-D-ribose 1-diphosphate -> Diphosphate + 1-(5-Phosphoribosyl)-ATP | cytosol | 2.4.2.17 | WP_009497830.1 | -
Phosphoribosyl-ATP pyrophosphatase | H2O + 1-(5-Phosphoribosyl)-ATP -> H+ + Diphosphate + 1-(5-Phosphoribosyl)-AMP | cytosol | 3.6.1.31 | WP_009497825.1 | -

Genes: WP_009765961.1, WP_009497830.1, WP_009766526.1, WP_009497864.1, WP_040759666.1, WP_009497777.1, WP_009497832.1, WP_009497824.1, WP_009497826.1, WP_009497828.1, WP_009765987.1, WP_009766536.1, WP_009497825.1, WP_009497827.1, WP_009499423.1, WP_009765988.1, WP_040759872.1

Subsystem: Histidine metabolism